Target: Rasgrf2
Organism: Rattus norvegicus (translated from human by orthology)
Identifier: A0A8I6AL55

Regulation collected from pathway and interaction resources:
1. Cdk5 (Cyclin-dependent kinase 5) activates Rasgrf2 [REACH, RLIMS-P, Sparser, Wang, dbPTM; PMID 15128856, 20543890]
2. Signalling regulators without a cited paper, each activates Rasgrf2: Cdh1, Crk [KEGG]
3. Foxp3 regulates transcription of Rasgrf2 [HTRIdb; PMID 20554955]